A KEGG organism pathway
Organism: Pseudomonas palleroniana (Prokaryotes > Bacteria > other Gammaproteobacteria > Pseudomonas)
Genes are placed on KEGG's reference pathway by orthology. The organism may not use every step.

## Reactions
  3-Oxo-OPC8-CoA => OPC6-CoA. OPC6-CoA + Acetyl-CoA <=> CoA + 3-Oxo-OPC8-CoA (R07891, EC 2.3.1.16). Catalysed by acetyl-CoA acyltransferase: LDL65_01775, fadA (LDL65_19085).
  3-Oxo-OPC6-CoA => OPC4-CoA. OPC4-CoA + Acetyl-CoA <=> CoA + 3-Oxo-OPC6-CoA (R07895, EC 2.3.1.16). Catalysed by acetyl-CoA acyltransferase: LDL65_01775, fadA.
  3-Oxo-OPC4-CoA => (+)-7-Isojasmonic acid CoA. (+)-7-Isojasmonic acid CoA + Acetyl-CoA <=> CoA + 3-Oxo-OPC4-CoA (R07899, EC 2.3.1.16). Catalysed by acetyl-CoA acyltransferase: LDL65_01775, fadA.

The pathway described above: alpha-Linolenic acid metabolism - Pseudomonas palleroniana
KEGG pathway ppae00592
Class: Metabolism > Lipid metabolism
